A KEGG organism pathway
Organism: Manis javanica (Malayan pangolin) (Eukaryotes > Animals > Mammals > Pholidota)
The steps and any description are KEGG's general ones. This genome's genes are matched to them by orthology.

## Interactions and regulation (reference wiring, genes placed by orthology)
  Key: -> activation, -| inhibition, => induced expression, =| repressed expression, --- binding, -+- dissociation, ..> indirect effect, -/- lost interaction, ... state change.
  108404439 [TLR9] -> MYD88
  TLR2/TLR4 -> MYD88
  HGF -> MET
  ITGAL/ITGB2 --- 108397119 [ICAM1]
  CD40LG --- CD40

## Genes
  TNF (108397877): tumor necrosis factor [K03156]
  CD40 (108392900): tumor necrosis factor receptor superfamily member 5 isoform X3 [K03160]
  CD40LG (108410086): CD40 ligand [K03161]
  IL1B (108393034): interleukin-1 beta [K04519]
  LRP1 (108385816): prolow-density lipoprotein receptor-related protein 1 isoform X1 [K04550]
  THBS4 (108390191): thrombospondin-4 isoform X1 [K04659]
  COMP (108406027): cartilage oligomeric matrix protein [K04659]
  THBS2 (108406777): thrombospondin-2 isoform X1 [K04659]
  THBS3 (108407292): thrombospondin-3 isoform X1 [K04659]
  IFNG (108384008): interferon gamma [K04687]
  MYD88 (108401029): myeloid differentiation primary response protein MyD88 isoform X1 [K04729]
  MET (108399322): hepatocyte growth factor receptor isoform X1 [K05099; EC 2.7.10.1]
  IL6 (108398622): interleukin-6 [K05405]
  IL12A (108409113): interleukin-12 subunit alpha [K05406]
  CSF3 (108385153): granulocyte colony-stimulating factor [K05423]
  IL10 (108403017): interleukin-10 isoform X1 [K05443]
  HGF (108399212): hepatocyte growth factor isoform X1 [K05460]
  IL18 (108401553): interleukin-18 [K05482]
  ITGAL (108399261): integrin alpha-L isoform X1 [K05718]
  SDC1 (108403780): syndecan-1 [K06257]
  CD36 (108407748): platelet glycoprotein 4 isoform X1 [K06259]
  ITGB2 (108388833): integrin beta-2 [K06464]
  PECAM1 (108390221): platelet endothelial cell adhesion molecule isoform X1 [K06471]
  108397119: intercellular adhesion molecule 1-like isoform X1 [K06490]
  SELP (108409024): P-selectin isoform X1 [K06496]
  CD81 (108385265): CD81 antigen [K06508]
  VCAM1 (108386627): vascular cell adhesion protein 1 [K06527]
  KLRB1 (108386043): killer cell lectin-like receptor subfamily B [K06543]
  ACKR1 (108394551): atypical chemokine receptor 1 [K06574]
  GYPC (108405473): glycophorin C [K06576]
  108398727: C-X-C motif chemokine 15-like [K10030]
  CXCL8 (108406440): interleukin-8 isoform X1 [K10030]
  TLR2 (108390634): toll-like receptor 2 [K10159]
  TLR4 (108400680): toll-like receptor 4 isoform X1 [K10160]
  108404439: toll-like receptor 9 [K10161]
  108400760: T-cell receptor beta chain V region [K10785]
  TGFB1 (108383720): transforming growth factor beta-1 proprotein isoform X1 [K13375]
  TGFB2 (108403151): transforming growth factor beta-2 proprotein isoform X1 [K13376]
  TGFB3 (108404608): transforming growth factor beta-3 proprotein isoform X1 [K13377]
  118968998: hemoglobin subunit alpha [K13822]
  118968999: hemoglobin subunit alpha [K13822]
  108407205: LOW QUALITY PROTEIN: hemoglobin subunit beta-like [K13823]
  108407212: hemoglobin subunit beta [K13823]
  108389764: monocyte chemotactic protein 1B-like [K14624]
  SDC2 (108395517): syndecan-2 isoform X3 [K16336]
  THBS1 (108400147): thrombospondin-1 isoform X1 [K16857]
  108384858: killer cell lectin-like receptor subfamily A [K23459]

The pathway described above: Malaria - Manis javanica (Malayan pangolin)
KEGG pathway mjv05144
Class: Human Diseases > Infectious disease: parasitic

Plasmodium protozoa are parasites that account for malaria infection. Sporozoite forms of the parasite are injected by mosquito bites under the skin and are carried to the liver where they develop into the merozoite form. Sporozoite invasion of hepatocytes is mediated by parasite surface protein like CSP. Subsequent infection into red blood cells (RBCs) by merozoites causes malaria disease via aberrant cytokine production and sequestration of parasite-infected red blood cells (pRBCs) to host endothelium. Microvasculature sequestration in the brain brings about cerebral malaria that can results in death or persisting neurological impairment. PfEMP1 has been suggested as the key adhesive molecule of pRBCs.
